Flavobacterium_frigidarium_A3_bc50_testmultiplegenomes (TheMEMOLab/SalmonMicrobialGenomeAtlas_SMGA): Exchange and demand reactions
Organism: Flavobacterium frigidarium
4 reactions.

Boundary reactions, cytosol, both ways: S-Adenosyl-4-methylthio-2-oxobutanoate.

Boundary reactions, extracellular space, both ways: Methane; Enterochelin; Fe-enterobactin.